Solute transport > carrier-mediated transport > MFS superfamily > ATP:ADP antiporter (NTT)
Ananas comosus, MapMan bin assignment (PLAZA 5.0)

Identifier: 24.2.2.14
Parent bin: Solute transport > carrier-mediated transport > MFS superfamily

Genes assigned to this bin (3):
- LOC109710357 (plastidic ATP/ADP-transporter-like)
- LOC109716264 (ADP,ATP carrier protein 2, chloroplastic-like)
- LOC109717779 (ADP,ATP carrier protein 1, chloroplastic-like)
